Organism: Homo sapiens

Predicted complexes listed under this subunit:
1. [this subunit], WRNIP1 [Havugimana2012]

Subunit: SRSF4